# Virion - Human immunodeficiency virus - Echinops telfairi (small Madagascar hedgehog)
KEGG pathway etf03260
Organism: Echinops telfairi (small Madagascar hedgehog) (Eukaryotes > Animals > Mammals > other Eutheria)
Projected from a reference pathway through KEGG orthologs, so not all of it need apply to this organism.
Class: Genetic Information Processing > Information processing in viruses

Genes
  101649395: C-C chemokine receptor type 5 [K04180]
  CXCR4 (101658890): C-X-C chemokine receptor type 4 [K04189]
  CD4 (101661201): T-cell surface glycoprotein CD4 [K06454]
  101662740: CD209 antigen-like protein C isoform X3 [K06563]
